One subsystem of AGORA2 Lactobacillus florum 2F, a genome-scale metabolic model of Lactobacillus florum 2F, version 2.01: 8 reactions and 4 genes.
Reactions are grouped by the subsystem they have in other AGORA2 strains.

- Acetyl-CoA + Butanoyl-CoA <-> 3-Oxohexanoyl-CoA + CoA in the cytoplasm. acetyl-CoA C-acyltransferase (butanoyl-CoA) (r) (EC 2.3.1.16), encoded by B807_RS01165 or B807_RS01165.
- Acetyl-CoA + Hexanoyl-CoA (n-C6:0CoA) <-> 3-Oxooctanoyl-CoA + CoA in the cytoplasm. acetyl-CoA C-acyltransferase (hexanoyl-CoA) (r) (EC 2.3.1.16), encoded by B807_RS01165.
- Acetyl-CoA + Octanoyl-CoA (n-C8:0CoA) <-> 3-Oxodecanoyl-CoA + CoA in the cytoplasm. acetyl-CoA C-acyltransferase (octanoyl-CoA) (r) (EC 2.3.1.16), encoded by B807_RS01165.
- Acetyl-CoA + Decanoyl-CoA (n-C10:0CoA) <-> 3-Oxododecanoyl-CoA + CoA in the cytoplasm. acetyl-CoA C-acyltransferase (decanoyl-CoA) (r) (EC 2.3.1.16), encoded by B807_RS01165.
- Acetyl-CoA + Dodecanoyl-CoA (n-C12:0CoA) <-> 3-Oxotetradecanoyl-CoA + CoA in the cytoplasm. acetyl-CoA C-acyltransferase (dodecanoyl-CoA) (r) (EC 2.3.1.16), encoded by B807_RS01165.
- Acetyl-CoA + Tetradecanoyl-CoA (n-C14:0CoA) <-> 3-oxopalmitoyl-CoA(4-) + CoA in the cytoplasm. acetyl-CoA C-acyltransferase (tetradecanoyl-CoA) (r) (EC 2.3.1.16), encoded by B807_RS01165.
- acyl carrier protein + Acetyl-CoA <-> Acetyl-ACP + CoA in the cytoplasm. Acetyl Coenzyme A Acp Transacylase (EC 2.3.1.38), encoded by B807_RS04255 and B807_RS04235.
- acyl carrier protein + Malonyl-CoA <-> CoA + Malonyl-[acyl-carrier protein] in the cytoplasm. Malonyl Coenzyme A-Acp Transacylase (EC 2.3.1.85), encoded by B807_RS04245.

Genes: B807_RS01165, B807_RS04255, B807_RS04235, B807_RS04245

Subsystem: Fatty acid oxidation